NAD(+) biosynthesis in Flavobacterium restrictum

Class: Cofactor biosynthesis. Proteins placed by automatic annotation (unreviewed entries).

Sub-pathway: iminoaspartate from L-aspartate (oxidase route)
Step 1 of 1: L-aspartate oxidase (EC 1.4.3.16). Genes: nadB (FNW21_08685, A0A553E461)
  L-aspartate + O2 = iminosuccinate + H2O2 [RHEA:25876]

Sub-pathway: quinolinate from L-kynurenine
Step 1 of 3: kynurenine 3-monooxygenase (EC 1.14.13.9). Genes: kmo (FNW21_03305, A0A553EB76)
  L-kynurenine + NADPH + O2 + H(+) = 3-hydroxy-L-kynurenine + NADP(+) + H2O [RHEA:20545]
Step 2 of 3: kynureninase (EC 3.7.1.3). Genes: kynU (FNW21_03335, A0A553EB56)
  3-hydroxy-L-kynurenine + H2O = 3-hydroxyanthranilate + L-alanine + H(+) [RHEA:25143]
  L-kynurenine + H2O = anthranilate + L-alanine + H(+) [RHEA:16813]
Step 3 of 3: 3-hydroxyanthranilate 3,4-dioxygenase (EC 1.13.11.6). Genes: nbaC (FNW21_09100, A0A553E3E0)
  3-hydroxyanthranilate + O2 = (2Z,4Z)-2-amino-3-carboxymuconate 6-semialdehyde [RHEA:17953]

Sub-pathway: quinolinate from iminoaspartate
Step 1 of 1: quinolinate synthase (EC 2.5.1.72). Genes: nadA (FNW21_08680, A0A553E462)
  iminosuccinate + dihydroxyacetone phosphate = quinolinate + phosphate + 2 H2O + H(+) [RHEA:25888]

Sub-pathway: nicotinate D-ribonucleotide from quinolinate
Step 1 of 1: nicotinate-nucleotide diphosphorylase (carboxylating) (EC 2.4.2.19). Genes: nadC (FNW21_01385, A0A553EDD0)
  nicotinate beta-D-ribonucleotide + CO2 + diphosphate = quinolinate + 5-phospho-alpha-D-ribose 1-diphosphate + 2 H(+) [RHEA:12733]

Sub-pathway: deamido-NAD(+) from nicotinate D-ribonucleotide
Step 1 of 1: nicotinate-nucleotide adenylyltransferase (EC 2.7.7.18). Genes: nadD (FNW21_13315, A0A553DVC9)
  nicotinate beta-D-ribonucleotide + ATP + H(+) = deamido-NAD(+) + diphosphate [RHEA:22860]

Sub-pathway: NAD(+) from deamido-NAD(+) (ammonia route)
Step 1 of 1: NAD(+) synthase (EC 6.3.1.5). Genes: nadE (FNW21_03080, A0A553EB40)
  deamido-NAD(+) + NH4(+) + ATP = AMP + diphosphate + NAD(+) + H(+) [RHEA:21188]
